Organism: Achromobacter spanius. Proteins placed by automatic annotation (unreviewed entries).

Sub-pathway: AMP from IMP
Step 1 of 2: adenylosuccinate synthase (EC 6.3.4.4). Genes: purA (CLM73_09140, A0A2S0I5F5)
  IMP + L-aspartate + GTP = N(6)-(1,2-dicarboxyethyl)-AMP + GDP + phosphate + 2 H(+) [RHEA:15753]
Step 2 of 2: adenylosuccinate lyase (EC 4.3.2.2). Genes: CLM73_08215 (A0A2S0I4Z0)
  N(6)-(1,2-dicarboxyethyl)-AMP = fumarate + AMP [RHEA:16853]
  (2S)-2-[5-amino-1-(5-phospho-beta-D-ribosyl)imidazole-4-carboxamido]succinate = 5-amino-1-(5-phospho-beta-D-ribosyl)imidazole-4-carboxamide + fumarate [RHEA:23920]

Pathway: AMP biosynthesis via de novo pathway (purine metabolism) in Achromobacter spanius.
